Pentose phosphate pathway in Puccinia sorghi

Class: Carbohydrate degradation. Proteins placed by automatic annotation (unreviewed entries).

Sub-pathway: D-ribose 5-phosphate from D-ribulose 5-phosphate (non-oxidative stage)
Step 1 of 1: ribose-5-phosphate isomerase (EC 5.3.1.6). Genes: rpiA (VP01_2994g4, A0A0L6V0E9)
  aldehydo-D-ribose 5-phosphate = D-ribulose 5-phosphate [RHEA:14657]

Sub-pathway: D-glyceraldehyde 3-phosphate and beta-D-fructose 6-phosphate from D-ribose 5-phosphate and D-xylulose 5-phosphate (non-oxidative stage)
Step 2 of 3: transaldolase (EC 2.2.1.2). Genes: tal (VP01_4384g1, A0A0L6URP4)
  D-sedoheptulose 7-phosphate + D-glyceraldehyde 3-phosphate = D-erythrose 4-phosphate + beta-D-fructose 6-phosphate [RHEA:17053]

Sub-pathway: D-ribulose 5-phosphate from D-glucose 6-phosphate (oxidative stage)
Step 1 of 3: glucose-6-phosphate dehydrogenase (NADP(+)) (EC 1.1.1.49); glucose-6-phosphate dehydrogenase [NAD(P)(+)] (EC 1.1.1.363). Genes: zwf (VP01_1112g8, A0A0L6VSL8)
  D-glucose 6-phosphate + NADP(+) = 6-phospho-D-glucono-1,5-lactone + NADPH + H(+) [RHEA:15841]
Step 3 of 3: phosphogluconate dehydrogenase (NADP(+)-dependent, decarboxylating) (EC 1.1.1.44). Genes: gnd (VP01_2747g8, A0A0L6V4X1), gnd (VP01_1247g5, A0A0L6VPH5)
  6-phospho-D-gluconate + NADP(+) = D-ribulose 5-phosphate + CO2 + NADPH [RHEA:10116]

Sub-pathway: D-xylulose 5-phosphate from D-ribulose 5-phosphate (non-oxidative stage)
Step 1 of 1: ribulose-phosphate 3-epimerase (EC 5.1.3.1). Genes: VP01_757g6 (A0A0L6UC24)
  D-ribulose 5-phosphate = D-xylulose 5-phosphate [RHEA:13677]
